RNA processing > pre-mRNA splicing > U6-associated LSm accessory ribonucleoprotein complex > component LSm2
Zostera marina, MapMan bin assignment (PLAZA 5.0)

Identifier: 16.2.3.2
Parent bin: RNA processing > pre-mRNA splicing > U6-associated LSm accessory ribonucleoprotein complex

Genes assigned to this bin (1):
- Zosma02g24540
